# Galactose metabolism - Aneurinibacillus soli
KEGG pathway asoc00052
Organism: Aneurinibacillus soli (Prokaryotes > Bacteria > Bacilli > Aneurinibacillus)
The steps and any description are KEGG's general ones. This genome's genes are matched to them by orthology.
Class: Metabolism > Carbohydrate metabolism

## Reactions
  UDP-alpha-D-galactose <=> UDP-glucose. UDP-glucose <=> UDP-alpha-D-galactose (R00291, EC 5.1.3.2). Catalysed by UDP-glucose 4-epimerase: CB4_01096.
  D-Tagatose 6-phosphate <=> D-Tagatose 1,6-bisphosphate. D-Tagatose 6-phosphate + ATP <=> D-Tagatose 1,6-bisphosphate + ADP (R03236, EC 2.7.1.11). Catalysed by 6-phosphofructokinase 1: pfkA (CB4_03392).
  D-Tagatose 6-phosphate <=> D-Tagatose 1,6-bisphosphate. CTP + D-Tagatose 6-phosphate <=> CDP + D-Tagatose 1,6-bisphosphate (R03237, EC 2.7.1.11). Catalysed by 6-phosphofructokinase 1: pfkA.
  D-Tagatose 6-phosphate <=> D-Tagatose 1,6-bisphosphate. UTP + D-Tagatose 6-phosphate <=> UDP + D-Tagatose 1,6-bisphosphate (R03238, EC 2.7.1.11). Catalysed by 6-phosphofructokinase 1: pfkA.
  D-Tagatose 6-phosphate <=> D-Tagatose 1,6-bisphosphate. ITP + D-Tagatose 6-phosphate <=> IDP + D-Tagatose 1,6-bisphosphate (R03239, EC 2.7.1.11). Catalysed by 6-phosphofructokinase 1: pfkA.
  alpha-D-Glucose <=> alpha-D-Glucose 6-phosphate. ATP + alpha-D-Glucose <=> ADP + alpha-D-Glucose 6-phosphate (R01786, EC 2.7.1.2). Catalysed by glucokinase: glcK (CB4_03393).
  D-Glucose 1-phosphate <=> alpha-D-Glucose 6-phosphate (R00959, EC 5.4.2.2). Catalysed by phosphoglucomutase: pgcA (CB4_03391).
